Organism: Tenacibaculum aiptasiae. Proteins placed by automatic annotation (unreviewed entries).

Sub-pathway: (S)-dihydroorotate from bicarbonate
Step 1 of 3: carbamoyl-phosphate synthase (glutamine-hydrolyzing) (EC 6.3.5.5); glutaminase (EC 3.5.1.2). Genes: carA (F7018_11885, A0A7J5AC65)
  hydrogencarbonate + L-glutamine + 2 ATP + H2O = carbamoyl phosphate + L-glutamate + 2 ADP + phosphate + 2 H(+) [RHEA:18633]
  L-glutamine + H2O = L-glutamate + NH4(+) [RHEA:15889]
Step 2 of 3: aspartate carbamoyltransferase (EC 2.1.3.2). Genes: pyrB (F7018_05725, A0A7J5AQB3)
  carbamoyl phosphate + L-aspartate = N-carbamoyl-L-aspartate + phosphate + H(+) [RHEA:20013]

Sub-pathway: orotate from (S)-dihydroorotate (quinone route)
Step 1 of 1: dihydroorotate dehydrogenase (quinone) (EC 1.3.5.2). Genes: pyrD (F7018_04520, A0A7J5APT1)
  (S)-dihydroorotate + a quinone = orotate + a quinol [RHEA:30187]

Sub-pathway: UMP from orotate
Step 1 of 2: orotate phosphoribosyltransferase (EC 2.4.2.10). Genes: pyrE (F7018_13970, A0A7J5AAP6)
  orotidine 5'-phosphate + diphosphate = orotate + 5-phospho-alpha-D-ribose 1-diphosphate [RHEA:10380]
Step 2 of 2: orotidine-5'-phosphate decarboxylase (EC 4.1.1.23). Genes: pyrF (F7018_12690, A0A7J5ACQ6)
  orotidine 5'-phosphate + H(+) = UMP + CO2 [RHEA:11596]

Pathway: UMP biosynthesis via de novo pathway (pyrimidine metabolism) in Tenacibaculum aiptasiae.
